A KEGG organism pathway
Organism: Marnyiella aurantia (Prokaryotes > Bacteria > Bacteroidota > Marnyiella)
Derived from the reference map by orthology, which does not show that the pathway is active here.
Only part of this genome's gene assignments is listed here.

## Reactions
alpha-D-Ribose 1,2-cyclic phosphate 5-phosphate => D-Ribose 1,5-bisphosphate. alpha-D-Ribose 1,2-cyclic phosphate 5-phosphate + H2O <=> D-Ribose 1,5-bisphosphate (R10205, EC 3.1.4.55). Catalysed by phosphoribosyl 1,2-cyclic phosphate phosphodiesterase: H1R16_03845.

This pathway is Phosphonate and phosphinate metabolism - Marnyiella aurantia.
KEGG pathway cbau00440
Class: Metabolism > Metabolism of other amino acids
